One subsystem of Chlorella Ohadii GEM (fayazsoleymani/c_ohadii_GEM), a genome-scale metabolic model of Chlorella ohadii: 15 reactions and 16 genes.
The model file names no subsystems; reactions are grouped by the subsystem or pathway that their identifiers have in BiGG, VMH, KEGG or MetaCyc, so a group may be only a fragment of its pathway.

reaction | equation | compartment | EC | gene rule | PMID
formate--tetrahydrofolate ligase;formyltetrahydrofolate synthetase;formate:tetrahydrofolate ligase;formate:tetrahydropteroylpolyglutamate ligase;formate-tetrahydrofolate ligase | phosphate + ADP + FORMYL-THF-GLU-N => formate + ATP + THF-GLU-N | cytoplasm | 6.3.4.3 | KAI7838192.1 | -
serine hydroxymethyltransferase;5,10-methylenetetrahydrofolate:glycine hydroxymethyltransferase_cytoplasm | L-serine + THF-GLU-N => glycine + METHYLENE-THF-GLU-N + H2O | cytoplasm | - | KAI7836287.1 or KAI7844416.1 | - Closed in the default model.
5,10-methylenetetrahydrofolate reductase;methylene tetrahydrofolate reductase | METHYLENE-THF-GLU-N + NADH + H+ => 5-METHYL-THF-GLU-N + NAD+ | cytoplasm | 1.5.1.20 | KAI7836906.1 | -
methionine synthase;cob(I)alamin-dependent methionine synthase | 5-METHYL-THF-GLU-N [cytoplasm] + L-homocysteine [cytoplasm] => pmet_HOMOCYSMETB12-RXN [0] | several | 2.1.1.13 | KAI7838967.1 or KAI7837900.1 | -
thymidylate synthase;5,10-methylenetetrahydrofolate:dUMP C-methyltransferase;dTMP synthase | dUMP + METHYLENE-THF-GLU-N => DIHYDROFOLATE-GLU-N + dTMP | cytoplasm | 2.1.1.45 | KAI7835631.1 or KAI7835628.1 | -
dihydrofolate reductase | DIHYDROFOLATE-GLU-N + NADPH + H+ => NADP+ + THF-GLU-N | cytoplasm | 1.5.1.3 | KAI7835631.1 or KAI7835628.1 | -
methenyltetrahydrofolate cyclohydrolase;methenyl tetrahydrofolate cyclohydrolase;5,10-methenyl-tetrahydropteroyl-[gamma-Glu] 5-hydrolase (decyclizing);5,10-methenyltetrahydrofolate 5-hydrolase (decyclizing) | H+ + FORMYL-THF-GLU-N => 5-10-METHENYL-THF-GLU-N + H2O | cytoplasm | - | KAI7838192.1 and KAI7845704.1 | -
NADP-dependent methylenetetrahydrofolate dehydrogenase;NADP+-dependent methylenetetrahydrofolate dehydrogenase;NADP-dependent methylene tetrahydrofolate dehydrogenase;5,10-methylenetetrahydrofolate:NADP+ oxidoreductase | 5-10-METHENYL-THF-GLU-N + NADPH => METHYLENE-THF-GLU-N + NADP+ | cytoplasm | - | KAI7838192.1 and KAI7845704.1 | -
methenyltetrahydrofolate cyclohydrolase;methenyl tetrahydrofolate cyclohydrolase;5,10-methenyl-tetrahydropteroyl-[gamma-Glu] 5-hydrolase (decyclizing);5,10-methenyltetrahydrofolate 5-hydrolase (decyclizing)_mitochondrion | FORMYL-THF-GLU-N + H+ => H2O + 5-10-METHENYL-THF-GLU-N | mitochondrion | - | KAI7845206.1 | -
NADP-dependent methylenetetrahydrofolate dehydrogenase;NADP+-dependent methylenetetrahydrofolate dehydrogenase;NADP-dependent methylene tetrahydrofolate dehydrogenase;5,10-methylenetetrahydrofolate:NADP+ oxidoreductase_mitochondrion | NADPH + 5-10-METHENYL-THF-GLU-N => NADP+ + METHYLENE-THF-GLU-N | mitochondrion | - | KAI7845206.1 | -
glycine decarboxylase;glycine cleavage complex;gcv system | METHYLENE-THF-GLU-N + ammonium + CO2 + NADH => THF-GLU-N + glycine + NAD+ | mitochondrion | 1.4.1.27 | (KAI7835395.1 and KAI7843212.1 and KAI7843213.1) or KAI7846106.1 | -
serine hydroxymethyltransferase;5,10-methylenetetrahydrofolate:glycine hydroxymethyltransferase | glycine + H2O + METHYLENE-THF-GLU-N => THF-GLU-N + L-serine | mitochondrion | 2.1.2.1 | (KAI7836287.1 and KAI7846072.1) or KAI7844416.1 | -
serine hydroxymethyltransferase;5,10-methylenetetrahydrofolate:glycine hydroxymethyltransferase | THF-GLU-N + L-serine => glycine + H2O + METHYLENE-THF-GLU-N | mitochondrion | - | (KAI7836287.1 and KAI7846072.1) or KAI7844416.1 | - Closed in the default model.
5,10-methenyltetrahydrofolate hydrolase | H2O + 5-10-METHENYL-THF-GLU-N => H+ + N5-Formyl-THF-Glu-N | mitochondrion | - | KAI7843212.1 or KAI7843213.1 | - Closed in the default model.
5-formyltetrahydrofolate cycloligase;5-formyltetrahydrofolate cyclo-ligase;5,10-methenyltetrahydrofolate synthetase | ATP + N5-Formyl-THF-Glu-N => ADP + phosphate + 5-10-METHENYL-THF-GLU-N | mitochondrion | 6.3.3.2 | KAI7841249.1 | - Closed in the default model.

Genes: KAI7836906.1, KAI7835631.1, KAI7835628.1, KAI7838967.1, KAI7837900.1, KAI7835395.1, KAI7843212.1, KAI7843213.1, KAI7846106.1, KAI7838192.1, KAI7845704.1, KAI7836287.1, KAI7846072.1, KAI7844416.1, KAI7845206.1, KAI7841249.1

Subsystem: folate transformations II (plants)